Riboflavin biosynthesis in Psychromicrobium silvestre

Class: Cofactor biosynthesis. Proteins placed by automatic annotation (unreviewed entries).

Sub-pathway: 2-hydroxy-3-oxobutyl phosphate from D-ribulose 5-phosphate
Step 1 of 1: 3,4-dihydroxy-2-butanone-4-phosphate synthase (EC 4.1.99.12). Genes: FHU41_000325 (A0A7Y9LR80)
  D-ribulose 5-phosphate = (2S)-2-hydroxy-3-oxobutyl phosphate + formate + H(+) [RHEA:18457]

Sub-pathway: 5-amino-6-(D-ribitylamino)uracil from GTP
Step 1 of 4: GTP cyclohydrolase II (EC 3.5.4.25). Genes: ribA (FHU41_000326, A0A7Y9LR74)
  GTP + 4 H2O = 2,5-diamino-6-hydroxy-4-(5-phosphoribosylamino)-pyrimidine + formate + 2 phosphate + 3 H(+) [RHEA:23704]
Step 2 of 4: diaminohydroxyphosphoribosylaminopyrimidine deaminase (EC 3.5.4.26); 5-amino-6-(5-phosphoribosylamino)uracil reductase (EC 1.1.1.193). Genes: FHU41_000323 (A0A7Y9S6H6)
  2,5-diamino-6-hydroxy-4-(5-phosphoribosylamino)-pyrimidine + H2O + H(+) = 5-amino-6-(5-phospho-D-ribosylamino)uracil + NH4(+) [RHEA:21868]
  5-amino-6-(5-phospho-D-ribitylamino)uracil + NADP(+) = 5-amino-6-(5-phospho-D-ribosylamino)uracil + NADPH + H(+) [RHEA:17845]

Sub-pathway: riboflavin from 2-hydroxy-3-oxobutyl phosphate and 5-amino-6-(D-ribitylamino)uracil
Step 1 of 2: 6,7-dimethyl-8-ribityllumazine synthase (EC 2.5.1.78). Genes: ribH (FHU41_000327, A0A7Y9LR77)
  (2S)-2-hydroxy-3-oxobutyl phosphate + 5-amino-6-(D-ribitylamino)uracil = 6,7-dimethyl-8-(1-D-ribityl)lumazine + phosphate + 2 H2O + H(+) [RHEA:26152]
